Organism: Coleophoma crateriformis. Proteins placed by automatic annotation (unreviewed entries).

Sub-pathway: GMP from XMP (L-Gln route)
Step 1 of 1: GMP synthase (glutamine-hydrolyzing) (EC 6.3.5.2). Genes: BP5796_00775 (A0A3D8T8U5)
  XMP + L-glutamine + ATP + H2O = GMP + L-glutamate + AMP + diphosphate + 2 H(+) [RHEA:11680]

Pathway: GMP biosynthesis (purine metabolism) in Coleophoma crateriformis.
